Glycosylphosphatidylinositol (GPI)-anchor biosynthesis - Pogoniulus pusillus (red-fronted tinkerbird)
KEGG pathway ppus00563
Organism: Pogoniulus pusillus (red-fronted tinkerbird) (Eukaryotes > Animals > Birds > other Telluraves)
The steps and any description are KEGG's general ones. This genome's genes are matched to them by orthology.
Only part of this genome's gene assignments is listed here.
Class: Metabolism > Glycan biosynthesis and metabolism

GPI-anchor remodeling (module M00983, complete in this genome):
1) C22970 => C22971. C22970 + H2O <=> C22971 + Hexadecanoic acid (R13398, EC 3.-.-.-). Catalysed by GPI inositol-deacylase: PGAP1 (135183573).
2) C22971 => C22963. C22971 + H2O <=> C22963 + Ethanolamine phosphate (R13399, EC 3.1.-.-). Catalysed by ethanolamine phosphate phosphodiesterase: MPPE1 (135178878).
3) C22963 => C22964. C22963 + H2O <=> C22964 + Unsaturated fatty acid (R13394, EC 3.1.1.-). Catalysed by post-GPI attachment to proteins factor 3: PGAP3 (135191888).
4) C22964 => C22965. C22964 + Stearoyl-CoA <=> C22965 + CoA (R13396, EC 2.3.1.-). Catalysed by post-GPI attachment to proteins factor 2: PGAP2 (135175815).

GPI-anchor biosynthesis, core oligosaccharide (module M00065, partly present):
1) 1-Phosphatidyl-D-myo-inositol => (GlcNAc)1 (Ino-P)1. UDP-N-acetyl-D-glucosamine + 1-Phosphatidyl-D-myo-inositol <=> UDP + G00143 (R05916, EC 2.4.1.198). Catalysed by phosphatidylinositol N-acetylglucosaminyltransferase subunit A: 135179944; phosphatidylinositol N-acetylglucosaminyltransferase subunit H: PIGH (135175574); phosphatidylinositol N-acetylglucosaminyltransferase subunit C: PIGC (135177856); phosphatidylinositol N-acetylglucosaminyltransferase subunit Q: PIGQ (135180589); phosphatidylinositol N-acetylglucosaminyltransferase subunit P: PIGP (135180187); dolichol phosphate-mannose biosynthesis regulatory protein: DPM2 (135190146); phosphatidylinositol N-acetylglucosaminyltransferase subunit Y: PIGY (135178086).
2) (GlcNAc)1 (Ino-P)1 => (GlcN)1 (Ino-P)1. G00143 + H2O <=> G00144 + Acetate (R05917, EC 3.5.1.89). Catalysed by N-acetylglucosaminylphosphatidylinositol deacetylase: PIGL (135187332).
3) (GlcN)1 (Ino-P)1 => (GlcN)1 (Ino(acyl)-P)1. Reaction R05918.
4) (GlcN)1 (Ino(acyl)-P)1 => (GlcN)1 (Ino(acyl)-P)1 (Man)1. Dolichyl phosphate D-mannose + G00145 <=> Dolichyl phosphate + G00146 (R05919, EC 2.4.1.-). Catalysed by GPI mannosyltransferase 1 subunit M: PIGM (135183527); GPI mannosyltransferase 1 subunit X: PIGX (135186969).
5) (GlcN)1 (Ino(acyl)-P)1 (Man)1 <=> (GlcN)1 (Ino(acyl)-P)1 (Man)2. G00146 + Dolichyl phosphate D-mannose <=> G13128 + Dolichyl phosphate (R12350, EC 2.4.1.-). Catalysed by GPI mannosyltransferase 2: PIGV (135190890).
6) (GlcN)1 (Ino(acyl)-P)1 (Man)2 <=> (GlcN)1 (Ino(acyl)-P)1 (Man)2 (EtN)1 (P)1. G13128 + Phosphatidylethanolamine <=> G00148 + 1,2-Diacyl-sn-glycerol (R12351, EC 2.7.-.-). Catalysed by GPI ethanolamine phosphate transferase 1: PIGN (135184777).
7) (GlcN)1 (Ino(acyl)-P)1 (Man)2 (EtN)1 (P)1 => (GlcN)1 (Ino(acyl)-P)1 (Man)3 (EtN)1 (P)1. Dolichyl phosphate D-mannose + G00148 <=> Dolichyl phosphate + G00149 (R05922, EC 2.4.1.-). Catalysed by GPI mannosyltransferase 3: PIGB (135183239).
8) (GlcN)1 (Ino(acyl)-P)1 (Man)3 (EtN)1 (P)1 => (GlcN)1 (Ino(acyl)-P)1 (Man)3 (EtN)2 (P)2. Phosphatidylethanolamine + G00149 <=> 1,2-Diacyl-sn-glycerol + G13044 (R08107, EC 2.7.-.-). Catalysed by GPI ethanolamine phosphate transferase 2/3 subunit F: PIGF (135183408); GPI ethanolamine phosphate transferase 3 subunit O: PIGO (135173281).
9) (GlcN)1 (Ino(acyl)-P)1 (Man)3 (EtN)2 (P)2 => (GlcN)1 (Ino(acyl)-P)1 (Man)3 (EtN)3 (P)3. Phosphatidylethanolamine + G13044 <=> 1,2-Diacyl-sn-glycerol + G13152 (R12702, EC 2.7.-.-). Catalysed by GPI ethanolamine phosphate transferase 2/3 subunit F: PIGF; ethanolamine phosphate transferase 2 subunit G: PIGG (135193171).

Further reactions:
* (GlcN)1 (Ino-P)1 => 6-(alpha-D-glucosaminyl)-1D-myo-inositol. G00144 + H2O <=> 6-(alpha-D-glucosaminyl)-1D-myo-inositol + Phosphatidate (R06623, EC 3.1.4.50). Catalysed by glycosylphosphatidylinositol phospholipase D: GPLD1 (135184882).
* (GlcN)1 (Ino(acyl)-P)1 (Man)4 (EtN)1 (P)1 + Phosphatidylethanolamine => (GlcN)1 (Ino(acyl)-P)1 (Man)4 (EtN)2 (P)2. Phosphatidylethanolamine + G00140 <=> 1,2-Diacyl-sn-glycerol + G00141 (R05923, EC 2.7.-.-). Catalysed by GPI ethanolamine phosphate transferase 2/3 subunit F: PIGF; GPI ethanolamine phosphate transferase 3 subunit O: PIGO.
* (GlcN)1 (Ino(acyl)-P)1 (Man)4 (EtN)2 (P)2 + Phosphatidylethanolamine => (GlcN)1 (Ino(acyl)-P)1 (Man)4 (EtN)3 (P)3. Phosphatidylethanolamine + G00141 <=> 1,2-Diacyl-sn-glycerol + G00151 (R05924, EC 2.7.-.-). Catalysed by GPI ethanolamine phosphate transferase 2/3 subunit F: PIGF; ethanolamine phosphate transferase 2 subunit G: PIGG.
* C22972 => Hexadecanoic acid + C22966. C22972 + H2O <=> C22966 + Hexadecanoic acid (R12687, EC 3.-.-.-). Catalysed by GPI inositol-deacylase: PGAP1.
* C22966 => C22967. C22966 + H2O <=> C22967 + Unsaturated fatty acid (R13395, EC 3.1.1.-). Catalysed by post-GPI attachment to proteins factor 3: PGAP3.
* (GlcN)1 (Man)3 (EtN)2 (P)2 (protein)1 (Ino-P)1 => (GalNAc)1 (GlcN)1 (Man)3 (EtN)2 (P)2 (protein)1 (Ino-P)1. UDP-N-acetyl-D-galactosamine + G13046 <=> UDP + G13350 (R13390). Catalysed by post-GPI attachment to proteins factor 4: PGAP4 (135173511).

Other genes on the map:
* GPAA1 (135181375): GPI-anchor transamidase subunit GAA1 [K05289]
* PIGK (135177605): GPI-anchor transamidase subunit K [K05290]
* PIGS (135187546): GPI-anchor transamidase subunit S [K05291]
* PIGT (135188477): GPI-anchor transamidase subunit T [K05292]
* PIGU (135188319): GPI-anchor transamidase subunit U [K05293]

Modules complete in this genome:
* GPI-anchor remodeling (M00983)
